Organism: Rattus norvegicus

Receptors in cell-cell communication lists:
1. Vldlr (Very low-density lipoprotein receptor): listed by ConnectomeDB2025; inferred from the human pair; PMID 10024503

Ligand: Apoc1
Protein name: Apolipoprotein C-I